Wax biosynthesis

Organism: Danio rerio
Source: Reactome R-DRE-9640463; GO: wax biosynthetic process (GO:0010025)

Inferred computationally, by protein orthology, from the curated human pathway; names of forms and residue numbers follow that pathway's proteins.

Evidence (PubMed): 15220349, 15220348

Part of: Wax and plasmalogen biosynthesis

Steps (the source gives no order; links and order are inferred where one step's product is used by another):

(1) FAR1 reduces PalmCoA to HXOL
Equation: 2 NADPH + 2 H+ + PALM-CoA → 2 NADP+ + HXOL + CoA-SH
Location: cytosol
Enzyme or catalyst: FAR1 [peroxisomal membrane], oxidoreductase activity (EC 1)
Where:
  PALM-CoA = palmitoyl-CoA(4-)
  HXOL = hexadecan-1-ol
  CoA-SH = coenzyme A(4-)
Evidence (PubMed): 15220348
Followed by: step 3
Leads on, in another pathway, to: ABCD1-3 dimers transfer LCFAs from cytosol to peroxisomal matrix (in ABC transporters in lipid homeostasis)

(2) FAR2 reduces PalmCoA to HXOL
Equation: 2 NADPH + 2 H+ + PALM-CoA → 2 NADP+ + HXOL + CoA-SH
Location: cytosol
Enzyme or catalyst: si:dkey-97m3.1 [peroxisomal membrane], oxidoreductase activity (EC 1)
Evidence (PubMed): 15220348
Followed by: step 3
Leads on, in another pathway, to: ABCD1-3 dimers transfer LCFAs from cytosol to peroxisomal matrix (in ABC transporters in lipid homeostasis)

(3) AWAT2 transfers PALM from PALM-CoA to HXOL, forming palmityl palmitate ester
Equation: HXOL + PALM-CoA → PALM-PALM + CoA-SH
Location: cytosol
Enzyme or catalyst: mogat3b(1-333) [endoplasmic reticulum membrane], long-chain-alcohol O-fatty-acyltransferase activity (EC 2.3.1.75)
Where:
  PALM-PALM = palmityl palmitate
Evidence (PubMed): 16106050, 15220349, 15671038

(4) AWAT2 transfers PALM from PALM-CoA to atROL, forming atR-PALM
Equation: atROL + PALM-CoA → atR-PALM + CoA-SH
Location: cytosol
Enzyme or catalyst: mogat3b(1-333) [endoplasmic reticulum membrane], retinol O-fatty-acyltransferase activity (EC 2.3.1.76)
Where:
  atROL = all-trans-retinol
  atR-PALM = all-trans-retinyl palmitate
Evidence (PubMed): 16106050, 28096191

(5) AWAT1 transfers acyl group from acyl-CoA to ARACOH, forming wax esters
Equation: ARACOH + Acyl-CoA → wax ester + CoA-SH
Location: endoplasmic reticulum lumen
Enzyme or catalyst: mogat3b(1-328) [endoplasmic reticulum membrane], long-chain-alcohol O-fatty-acyltransferase activity (EC 2.3.1.75)
Where:
  ARACOH = icosan-1-ol
Evidence (PubMed): 15671038

Members (3): far1, mogat3b, si:dkey-97m3.1